# Cytoskeleton organisation > microtubular network > Kinesin microtubule-based motor protein activities > motor protein (Kinesin-13)

Organism: Utricularia gibba
Source: MapMan bin assignment (PLAZA 5.0)

Genes assigned to this bin (4):
unitig_0.g2593, unitig_52.g17083, unitig_62.g23768, unitig_88.g27713

Identifier: 20.1.3.11
Parent bin: Cytoskeleton organisation > microtubular network > Kinesin microtubule-based motor protein activities
